Carotenoid biosynthesis in Sandaracinobacteroides hominis
Subsystem of 2780086.3 (emmamglass/ProbioticsAndWomensHealth), a genome-scale metabolic model of Sandaracinobacteroides hominis. It holds 7 reactions and 3 genes.
The model file names no subsystems; reactions are grouped by the subsystem or pathway that their identifiers have in BiGG, VMH, KEGG or MetaCyc, so a group may be only a fragment of its pathway.
The model names genes by KEGG entries, such as sand:H3309_16445. These are probably homologs, not this organism's own genes.

reaction | equation | compartment | EC | gene rule | PMID
Prephytoene-Diphosphate Synthase | 2 Geranylgeranyl diphosphate => PPi + H+ + Prephytoene diphosphate | cytosol | 2.5.1.32, 2.5.1.99 | sand:H3309_16445 or sand:H3309_11760 | -
Prephytoene-Diphosphate Synthase | Prephytoene diphosphate <=> 15-cis-Phytoene + PPi + H+ | cytosol | 2.5.1.32 | sand:H3309_16445 or sand:H3309_11760 | -
PSase | Prephytoene diphosphate <=> Phytoene + PPi + H+ | cytosol | 2.5.1.32 | sand:H3309_16445 or sand:H3309_11760 | -
RXN1F-148 | delta-Carotene => alpha-Carotene | cytosol | 5.5.1.-, 5.5.1.19 | sand:H3309_11770 | -
Lycopene Beta-Cyclase | Lycopene => gamma-Carotene | cytosol | 5.5.1.19 | sand:H3309_11770 | -
RXN-8038 | Neurosporene => beta-Zeacarotene | cytosol | 5.5.1.-, 5.5.1.19 | sand:H3309_11770 | -
Carotenoid Beta-End Group Lyase (Decyclizing) | beta-Zeacarotene => 7,8-Dihydro-beta-carotene | cytosol | 5.5.1.19 | sand:H3309_11770 | -

Genes: sand:H3309_16445, sand:H3309_11760, sand:H3309_11770